PpGpp biosynthesis in Janibacter hoylei PVAS-1

Class: Purine metabolism. Proteins placed by automatic annotation (unreviewed entries).

Sub-pathway: ppGpp from GTP
Step 1 of 2: GTP diphosphokinase (EC 2.7.6.5). Genes: CWN80_07330 (K1DY32)
  GTP + ATP = guanosine 3'-diphosphate 5'-triphosphate + AMP [RHEA:22088]
